Organism: Listeria kieliensis. Proteins placed by automatic annotation (unreviewed entries).

Sub-pathway: carbamoyl phosphate from bicarbonate
Step 1 of 1: carbamoyl-phosphate synthase (glutamine-hydrolyzing) (EC 6.3.5.5). Genes: carA (UR08_02860, A0A3D8TUD6)
  hydrogencarbonate + L-glutamine + 2 ATP + H2O = carbamoyl phosphate + L-glutamate + 2 ADP + phosphate + 2 H(+) [RHEA:18633]
  L-glutamine + H2O = L-glutamate + NH4(+) [RHEA:15889]
Step 1 of 1: carbamoyl-phosphate synthase (glutamine-hydrolyzing) (EC 6.3.5.5); carbamoyl-phosphate synthase (ammonia) (EC 6.3.4.16). Genes: carB (UR08_02865, A0A3D8TU03)
  hydrogencarbonate + L-glutamine + 2 ATP + H2O = carbamoyl phosphate + L-glutamate + 2 ADP + phosphate + 2 H(+) [RHEA:18633]
  hydrogencarbonate + NH4(+) + 2 ATP = carbamoyl phosphate + 2 ADP + phosphate + 2 H(+) [RHEA:18029]

Not placed at a step:
Other members. Genes: argR (UR08_05160, A0A3D8TV71)

Pathway: L-arginine biosynthesis (amino-acid biosynthesis) in Listeria kieliensis.
